# Riboflavin metabolism - Nonlabens ponticola
KEGG pathway noj00740
Organism: Nonlabens ponticola (Prokaryotes > Bacteria > Bacteroidota > Nonlabens)
Derived from the reference map by orthology, which does not show that the pathway is active here.
Only part of this genome's gene assignments is listed here.
Class: Metabolism > Metabolism of cofactors and vitamins

[Reactions]
  GTP => 2,5-Diamino-6-(5-phospho-D-ribosylamino)pyrimidin-4(3H)-one. GTP + 4 H2O <=> Formate + 2,5-Diamino-6-(5-phospho-D-ribosylamino)pyrimidin-4(3H)-one + 2 Orthophosphate (R00425, EC 3.5.4.25). Catalysed by 3,4-dihydroxy 2-butanone 4-phosphate synthase / GTP cyclohydrolase II: ribB (EJ995_10640).
  2,5-Diamino-6-(5-phospho-D-ribosylamino)pyrimidin-4(3H)-one => 5-Amino-6-(5'-phosphoribosylamino)uracil. 2,5-Diamino-6-(5-phospho-D-ribosylamino)pyrimidin-4(3H)-one + H2O <=> 5-Amino-6-(5'-phosphoribosylamino)uracil + Ammonia (R03459, EC 3.5.4.26). Catalysed by diaminohydroxyphosphoribosylaminopyrimidine deaminase / 5-amino-6-(5-phosphoribosylamino)uracil reductase: ribD (EJ995_07090).
  5-Amino-6-(5'-phosphoribosylamino)uracil => 5-Amino-6-(5'-phospho-D-ribitylamino)uracil. 5-Amino-6-(5'-phospho-D-ribitylamino)uracil + NADP+ <=> 5-Amino-6-(5'-phosphoribosylamino)uracil + NADPH + H+ (R03458, EC 1.1.1.193). Catalysed by diaminohydroxyphosphoribosylaminopyrimidine deaminase / 5-amino-6-(5-phosphoribosylamino)uracil reductase: ribD.
  D-Ribulose 5-phosphate => L-3,4-Dihydroxybutan-2-one 4-phosphate. D-Ribulose 5-phosphate <=> L-3,4-Dihydroxybutan-2-one 4-phosphate + Formate (R07281, EC 4.1.99.12). Catalysed by 3,4-dihydroxy 2-butanone 4-phosphate synthase / GTP cyclohydrolase II: ribB.
  Riboflavin => FMN. ATP + Riboflavin <=> ADP + FMN (R00549, EC 2.7.1.26). Catalysed by riboflavin kinase / FMN adenylyltransferase: EJ995_04360.
  FMN => FAD. ATP + FMN <=> Diphosphate + FAD (R00161, EC 2.7.7.2). Catalysed by riboflavin kinase / FMN adenylyltransferase: EJ995_04360.
